Methylamine degradation in Gluconacetobacter tumulisoli

Class: One-carbon metabolism. Proteins placed by automatic annotation (unreviewed entries).

Sub-pathway: formaldehyde from methylamine
Step 1 of 1: methylamine dehydrogenase (amicyanin) (EC 1.4.9.1). Genes: HLH28_07805 (A0A7W4K6W5), HLH28_12910 (A0A7W4K8S9)
  2 oxidized [amicyanin] + methylamine + H2O = 2 reduced [amicyanin] + formaldehyde + NH4(+) + 2 H(+) [RHEA:30207]

Not placed at a step:
Other members. Genes: HLH28_07795 (A0A7W4K713)
